Glycolysis in Hallella mizrahii

Class: Carbohydrate degradation. Proteins placed by automatic annotation (unreviewed entries).

Sub-pathway: D-glyceraldehyde 3-phosphate and glycerone phosphate from D-glucose
Step 2 of 4: glucose-6-phosphate isomerase (EC 5.3.1.9). Genes: pgi (FYJ73_13990, A0A7K0KIK7)
  alpha-D-glucose 6-phosphate = beta-D-fructose 6-phosphate [RHEA:11816]
Step 3 of 4: diphosphate--fructose-6-phosphate 1-phosphotransferase (EC 2.7.1.90). Genes: pfp (FYJ73_03495, A0A7K0KD24)
  beta-D-fructose 6-phosphate + diphosphate = beta-D-fructose 1,6-bisphosphate + phosphate + H(+) [RHEA:13613]
Step 3 of 4: 6-phosphofructokinase (EC 2.7.1.11). Genes: pfkA (FYJ73_10020, A0A7K0KGE0)
  beta-D-fructose 6-phosphate + ATP = beta-D-fructose 1,6-bisphosphate + ADP + H(+) [RHEA:16109]

Sub-pathway: D-glyceraldehyde 3-phosphate from glycerone phosphate
Step 1 of 1: triose-phosphate isomerase (EC 5.3.1.1). Genes: tpiA (FYJ73_10310, A0A7K0KGJ8)
  D-glyceraldehyde 3-phosphate = dihydroxyacetone phosphate [RHEA:18585]

Sub-pathway: pyruvate from D-glyceraldehyde 3-phosphate
Step 2 of 5: phosphoglycerate kinase (EC 2.7.2.3). Genes: pgk (FYJ73_12655, A0A7K0KJ50)
  (2R)-3-phosphoglycerate + ATP = (2R)-3-phospho-glyceroyl phosphate + ADP [RHEA:14801]
Step 3 of 5: phosphoglycerate mutase (2,3-diphosphoglycerate-dependent) (EC 5.4.2.11); phosphoglycerate mutase (2,3-diphosphoglycerate-independent) (EC 5.4.2.12). Genes: gpmI (FYJ73_05565, A0A7K0KE60)
  (2R)-2-phosphoglycerate = (2R)-3-phosphoglycerate [RHEA:15901]
Step 4 of 5: phosphopyruvate hydratase (EC 4.2.1.11). Genes: eno (FYJ73_05725, A0A7K0KE92)
  (2R)-2-phosphoglycerate = phosphoenolpyruvate + H2O [RHEA:10164]
Step 5 of 5: pyruvate kinase (EC 2.7.1.40). Genes: pyk (FYJ73_12645, A0A7K0KHT1)
  pyruvate + ATP = phosphoenolpyruvate + ADP + H(+) [RHEA:18157]
